Glycerolipid metabolism in Halorubrum lacusprofundi ATCC 49239
Subsystem of KBase model GCF_000022205.1, a genome-scale metabolic model of Halorubrum lacusprofundi ATCC 49239. It holds 4 reactions and 14 genes.
The model file names no subsystems; reactions are grouped by the subsystem or pathway that their identifiers have in BiGG, VMH, KEGG or MetaCyc, so a group may be only a fragment of its pathway.

1. glycerol:NAD+ 2-oxidoreductase (rxn00762_c0), EC 1.1.1.6
   NAD + Glycerol ⇌ NADH + H+ + Glycerone  (cytosol)
   Genes: HLAC_RS00700 and HLAC_RS03095 and HLAC_RS10490

2. ATP:glycerol 3-phosphotransferase (rxn00615_c0), EC 2.7.1.30
   ATP + Glycerol ⇌ ADP + H+ + Glycerol-3-phosphate  (cytosol)
   Genes: glpK [HLAC_RS05550]

3. Glycerol:NAD+ oxidoreductase (rxn00763_c0), EC 1.1.1.-, 1.1.1.1, 1.1.1.21
   NAD + Glycerol ⇌ NADH + H+ + D-Glyceraldehyde  (cytosol)
   Genes: HLAC_RS15005 and HLAC_RS03620 and HLAC_RS02580 and HLAC_RS09010 and HLAC_RS13510 and HLAC_RS08970 and HLAC_RS01070

4. D-Glyceraldehyde:NAD+ oxidoreductase (rxn01286_c0), EC 1.2.1.3
   H2O + NAD + D-Glyceraldehyde → NADH + 2 H+ + Glycerate  (cytosol)
   Genes: HLAC_RS07855 and xacF [HLAC_RS11130] and HLAC_RS15000